One subsystem of EMBL GEMs Pseudobacteroides cellulosolvens ATCC 35603 DSM 2933, a genome-scale metabolic model of Pseudobacteroides cellulosolvens ATCC 35603 DSM 2933: 23 reactions and 10 genes.
The model file names no subsystems; reactions are grouped by the subsystem or pathway that their identifiers have in BiGG, VMH, KEGG or MetaCyc, so a group may be only a fragment of its pathway.

1. 4 aminobutyrate reversible transport in via proton symport
   4-Aminobutanoate [extracellular space] + H+ [extracellular space] <-> 4-Aminobutanoate [cytosol] + H+ [cytosol]
   Genes: WP_036944444.1

2. Acetaldehyde reversible transport
   Acetaldehyde [extracellular space] <-> Acetaldehyde [cytosol]
   Genes: none (spontaneous)

3. Acetate reversible transport via proton symport
   Acetate [extracellular space] + H+ [extracellular space] <-> Acetate [cytosol] + H+ [cytosol]

4. Benzoate transport (diffusion)
   Benzoate [extracellular space] <-> Benzoate [cytosol]
   Genes: none (spontaneous)

5. Lysine/Cadaverine antiporter
   1,5-Diaminopentane [cytosol] + H+ [extracellular space] + L-Lysine [extracellular space] -> H+ [cytosol] + L-Lysine [cytosol] + 1,5-Diaminopentane [extracellular space]

6. Choline transport via proton symport
   Choline [extracellular space] + H+ [extracellular space] <-> Choline [cytosol] + H+ [cytosol]

7. CO2 transporter via diffusion
   CO2 [extracellular space] <-> CO2 [cytosol]
   Genes: none (spontaneous)

8. Ethanolamine transport via diffusion  extracellular
   Ethanolamine [extracellular space] <-> Ethanolamine [cytosol]

9. Formate transport via diffusion
   Formate [extracellular space] <-> Formate [cytosol]
   Genes: WP_036944430.1

10. Glycolate transport via proton symport, reversible
   Glycolate [extracellular space] + H+ [extracellular space] <-> Glycolate [cytosol] + H+ [cytosol]

11. H2O transport via diffusion
   H2O [extracellular space] <-> H2O [cytosol]
   Genes: none (spontaneous)

12. H2St
   Hydrogen sulfide [extracellular space] <-> Hydrogen sulfide [cytosol]
   Genes: none (spontaneous)

13. Lactose transport via proton symport
   H+ [extracellular space] + Lactose [extracellular space] <-> H+ [cytosol] + Lactose [cytosol]

14. L lactate reversible transport via proton symport
   H+ [extracellular space] + L-Lactate [extracellular space] <-> H+ [cytosol] + L-Lactate [cytosol]
   Genes: WP_036944298.1

15. Sodium proton antiporter  HNA is 11
   Sodium [cytosol] + H+ [extracellular space] -> H+ [cytosol] + Sodium [extracellular space]
   Genes: WP_036938583.1

16. Ammonia reversible transport
   Ammonium [extracellular space] <-> Ammonium [cytosol]
   Genes: WP_036943973.1 or WP_050753368.1 (can also be spontaneous)

17. NMN permease
   NMN [extracellular space] -> NMN [cytosol]
   Genes: WP_036946386.1

18. O2 transport  diffusion
   O2 [extracellular space] <-> O2 [cytosol]
   Genes: none (spontaneous)

19. Phosphate reversible transport via symport
   H+ [extracellular space] + Phosphate [extracellular space] <-> H+ [cytosol] + Phosphate [cytosol]
   Genes: WP_036935266.1 or WP_036941759.1

20. L proline reversible transport via proton symport
   H+ [extracellular space] + L-Proline [extracellular space] <-> H+ [cytosol] + L-Proline [cytosol]
   Genes: WP_036944444.1

21. Putrescine/ornithine antiporter
   Ornithine [cytosol] + Putrescine [extracellular space] <-> Putrescine [cytosol] + Ornithine [extracellular space]
   Genes: WP_036937762.1

22. Pyridoxine transport via diffusion
   Pyridoxine [extracellular space] <-> Pyridoxine [cytosol]

23. Spermidine transport out via proton antiport
   Spermidine [cytosol] + H+ [extracellular space] -> H+ [cytosol] + Spermidine [extracellular space]

Genes: WP_036944444.1, WP_036944430.1, WP_036944298.1, WP_036938583.1, WP_036943973.1, WP_050753368.1, WP_036946386.1, WP_036935266.1, WP_036941759.1, WP_036937762.1

Subsystem: Transport, extracellular